Pyridoxal 5'-phosphate salvage in Nonomuraea diastatica

Class: Cofactor metabolism. Proteins placed by automatic annotation (unreviewed entries).

Sub-pathway: pyridoxal 5'-phosphate from pyridoxine 5'-phosphate
Step 1 of 1: pyridoxal 5'-phosphate synthase (EC 1.4.3.5). Genes: pdxH (E1294_27120, A0A4R4WH16)
  pyridoxine 5'-phosphate + O2 = pyridoxal 5'-phosphate + H2O2 [RHEA:15149]
  pyridoxamine 5'-phosphate + O2 + H2O = pyridoxal 5'-phosphate + H2O2 + NH4(+) [RHEA:15817]
